A KEGG organism pathway
Organism: Suncus etruscus (white-toothed pygmy shrew) (Eukaryotes > Animals > Mammals > Eulipotyphla)
The steps and any description are KEGG's general ones. This genome's genes are matched to them by orthology.

Interactions and regulation (reference wiring, genes placed by orthology):
- EGFR activates SHC1.
- SHC1 activates SOS2/SOS1.
- SOS2/SOS1 activates KRAS.
- KRAS activates BRAF.
- BRAF binds YWHAZ group (YWHAZ, YWHAB, YWHAQ, 126004027 [YWHAB_Q_Z], 126006870 [YWHAB_Q_Z]).
- BRAF phosphorylates MAP2K1.
- MAP2K1 phosphorylates MAPK3/MAPK1.
- MAPK3/MAPK1 inhibits CIC, TLE1 group (TLE1, TLE3, TLE7, TLE6, TLE2, 126004152 [GRO]) and ETV6 by phosphorylation.
- MAPK3/MAPK1 phosphorylates ETS1.
- ETS1 induces expression of PROX1.
- TLE1 group represses expression of NR2E1.
- CIC represses expression of NR2E1.
- ETV6 represses expression of PROX1.
- RASA1 inhibits KRAS.
- ROS1 activates GRB2 and PTPN11/126002199 [PTPN11].
- GRB2 activates SOS2/SOS1.
- PTPN11/126002199 [PTPN11] activates GRB2.
- SPRY2 inhibits GRB2.
- SPRY2 activates RASA3.
- RASA3 inhibits KRAS.
- PPP2CB/PPP2CA dephosphorylates KSR2 and BRAF.
- KSR2 binds YWHAZ group.
- CNKSR2 activates BRAF.
- CNKSR2 binds SAMD12/SAMD10.
- IPO7 activates MAPK3/MAPK1.
- XPO1 inhibits ETV6.
- SIAH1/125998814 [SIAH1] binds TBL1X/TBL1XR1.
- SIAH1/125998814 [SIAH1] activates UBE2D2 group (UBE2D2, UBE2D3, UBE2D1, 126009645 [UBE2D]).
- FRK phosphorylates DOK2.
- SRC phosphorylates DOK2.
- TEC phosphorylates DOK2.
- RREB1 inhibits JUN.
- JUN induces expression of BMP4, PFN1 group (PFN1, PFN3, PFN4, PFN2) and DUSP10.
- DUSP10 inhibits MAPK9/MAPK10/MAPK8 by dephosphorylation.
- MAPK9/MAPK10/MAPK8 phosphorylates JUN.
- MAPK9/MAPK10/MAPK8 inhibits ETV6 by phosphorylation.
- ETV6 represses expression of BMP4, PFN1 group and DUSP10.
- RAC1 activates TNIK and MAP3K9.
- TNIK phosphorylates MAP3K9 and MAP3K7.
- TNIK binds TRAF6.
- TRAF6 binds MAP3K7.
- MAP3K7 phosphorylates MAP2K7 and MAP2K4.
- MAP2K4 phosphorylates MAPK9/MAPK10/MAPK8.
- MAP2K7 phosphorylates MAPK9/MAPK10/MAPK8.
- MAP3K9 phosphorylates MAP2K7.
- PPM1B inhibits MAP3K9 and MAP3K7 by dephosphorylation.
- STRN3/STRN/STRN4 binds MAPK9/MAPK10/MAPK8, MAP2K7 and JUN.
- CYLD activates TRAF6.
- TAB2 binds TRAF6 and MAP3K7.
- MAP3K4 phosphorylates MAP2K3.
- MAP2K3 phosphorylates MAPK14 group (MAPK14, MAPK13, MAPK11, MAPK12).
- MAPK14 group phosphorylates ATF2/126006901 [ATF2] and MEF2A.
- MAPK14 group indirectly induces expression of TBX2.
- ATF2/126006901 [ATF2] induces expression of 126020877 [DUOX]/126020922 [DUOX].
- MEF2A induces expression of SOD2.
- MAP3K5 phosphorylates MAP2K3.
- MAP3K7 phosphorylates MAP2K3.
- MAP3K9 phosphorylates MAP2K3.
- BMP4 activates BMPR1B.
- BMPR1B acts indirectly on MAPK14 group.

Genes:
- ETS1 (126015652): protein C-ets-1 isoform X1 [K02678]
- SOS2 (125999018): son of sevenless homolog 2 [K03099]
- SOS1 (126023864): son of sevenless homolog 1 isoform X1 [K03099]
- TRAF6 (126017923): TNF receptor-associated factor 6 [K03175; EC 2.3.2.27]
- ETV6 (126022446): LOW QUALITY PROTEIN: transcription factor ETV6 [K03211]
- RASA1 (126001889): ras GTPase-activating protein 1 [K04352]
- EGFR (126013961): epidermal growth factor receptor [K04361; EC 2.7.10.1]
- GRB2 (126003551): growth factor receptor-bound protein 2 [K04364]
- BRAF (126010754): serine/threonine-protein kinase B-raf isoform X1 [K04365; EC 2.7.11.1]
- MAP2K1 (126021920): dual specificity mitogen-activated protein kinase kinase 1 [K04368; EC 2.7.12.2]
- MAPK3 (126029893): mitogen-activated protein kinase 3 [K04371; EC 2.7.11.24]
- MAPK1 (126033704): mitogen-activated protein kinase 1 [K04371; EC 2.7.11.24]
- PPP2CB (126006854): serine/threonine-protein phosphatase 2A catalytic subunit beta isoform [K04382; EC 3.1.3.16]
- PPP2CA (126027762): serine/threonine-protein phosphatase 2A catalytic subunit alpha isoform [K04382; EC 3.1.3.16]
- RAC1 (126030488): ras-related C3 botulinum toxin substrate 1 isoform X1 [K04392]
- TAB2 (126031061): TGF-beta-activated kinase 1 and MAP3K7-binding protein 2 isoform X1 [K04404]
- MAP3K9 (126004128): mitogen-activated protein kinase kinase kinase 9 [K04417; EC 2.7.11.25]
- MAP3K5 (126029694): mitogen-activated protein kinase kinase kinase 5 [K04426; EC 2.7.11.25]
- MAP3K7 (126006708): mitogen-activated protein kinase kinase kinase 7 isoform X1 [K04427; EC 2.7.11.25]
- MAP3K4 (125996544): mitogen-activated protein kinase kinase kinase 4 isoform X1 [K04428; EC 2.7.11.25]
- MAP2K4 (126013713): dual specificity mitogen-activated protein kinase kinase 4 isoform X1 [K04430; EC 2.7.12.2]
- MAP2K7 (126031156): dual specificity mitogen-activated protein kinase kinase 7 isoform X1 [K04431; EC 2.7.12.2]
- MAP2K3 (126013729): dual specificity mitogen-activated protein kinase kinase 3 [K04432; EC 2.7.12.2]
- MAPK9 (126015663): mitogen-activated protein kinase 9 isoform X1 [K04440; EC 2.7.11.24]
- MAPK10 (126032054): mitogen-activated protein kinase 10 isoform X1 [K04440; EC 2.7.11.24]
- MAPK8 (126033690): mitogen-activated protein kinase 8 isoform X1 [K04440; EC 2.7.11.24]
- MAPK14 (125996324): mitogen-activated protein kinase 14 isoform X1 [K04441; EC 2.7.11.24]
- MAPK13 (125996366): mitogen-activated protein kinase 13 [K04441; EC 2.7.11.24]
- MAPK11 (126006273): mitogen-activated protein kinase 11 [K04441; EC 2.7.11.24]
- MAPK12 (126006370): mitogen-activated protein kinase 12 [K04441; EC 2.7.11.24]
- JUN (126010979): transcription factor Jun [K04448]
- 126006901: cyclic AMP-dependent transcription factor ATF-2 [K04450]
- ATF2 (126009077): cyclic AMP-dependent transcription factor ATF-2 isoform X1 [K04450]
- PPM1B (126023873): protein phosphatase 1B isoform X1 [K04461; EC 3.1.3.16]
- 126004152: groucho [K04497]
- TLE1 (126004157): groucho [K04497]
- TLE3 (126014460): groucho [K04497]
- TLE7 (126028457): groucho [K04497]
- TLE6 (126030005): groucho [K04497]
- TLE2 (126030509): groucho [K04497]
- 125998814: E3 ubiquitin-protein ligase SIAH1A-like [K04506; EC 2.3.2.27]
- SIAH1 (126027104): E3 ubiquitin-protein ligase SIAH1 isoform X1 [K04506; EC 2.3.2.27]
- TBL1X (125998688): F-box-like/WD repeat-containing protein TBL1X [K04508]
- TBL1XR1 (126011458): F-box-like/WD repeat-containing protein TBL1XR1 [K04508]
- SOD2 (125996480): superoxide dismutase [Mn], mitochondrial [K04564; EC 1.15.1.1]
- BMP4 (125999250): bone morphogenetic protein 4 isoform X1 [K04662]
- ROS1 (126007133): LOW QUALITY PROTEIN: proto-oncogene tyrosine-protein kinase ROS [K05088; EC 2.7.10.1]
- SRC (126017330): proto-oncogene tyrosine-protein kinase Src isoform X1 [K05704; EC 2.7.10.2]
- PFN1 (126011975): profilin-1 [K05759]
- PFN3 (126012000): profilin-3 [K05759]
- PFN4 (126024051): profilin-4 [K05759]
- PFN2 (126025567): profilin-2 isoform X1 [K05759]
- SHC1 (126020709): SHC-transforming protein 1 isoform X1 [K06279]
- 126009645: ubiquitin-conjugating enzyme E2 D3-like [K06689; EC 2.3.2.23]
- UBE2D2 (126027057): ubiquitin-conjugating enzyme E2 D2 [K06689; EC 2.3.2.23]
- UBE2D3 (126027547): ubiquitin-conjugating enzyme E2 D3 [K06689; EC 2.3.2.23]
- UBE2D1 (126033554): ubiquitin-conjugating enzyme E2 D1 [K06689; EC 2.3.2.23]
- 126002199: LOW QUALITY PROTEIN: tyrosine-protein phosphatase non-receptor type 11-like [K07293; EC 3.1.3.48]
- PTPN11 (126031062): tyrosine-protein phosphatase non-receptor type 11 isoform X1 [K07293; EC 3.1.3.48]
- TEC (126032521): tyrosine-protein kinase Tec [K07364; EC 2.7.10.2]
- KRAS (126022823): GTPase KRas isoform X1 [K07827]
- NR2E1 (126005894): nuclear receptor subfamily 2 group E member 1 [K08545]
- CYLD (126027082): ubiquitin carboxyl-terminal hydrolase CYLD [K08601; EC 3.4.19.12]
- TNIK (126011456): TRAF2 and NCK-interacting protein kinase isoform X1 [K08840; EC 2.7.11.1]
- FRK (126007127): LOW QUALITY PROTEIN: tyrosine-protein kinase FRK [K08892; EC 2.7.10.2]
- MEF2A (126021826): MADS-box transcription enhancer factor 2A [K09260]
- TBX2 (126007898): T-box protein 2 [K10176]
- RASA3 (126015557): ras GTPase-activating protein 3 isoform X1 [K12380]
- 126020877: dual oxidase 2-like isoform X1 [K13411; EC 1.6.3.1, 1.11.1.-]
- 126020922: dual oxidase 1 [K13411; EC 1.6.3.1, 1.11.1.-]
- BMPR1B (126032324): bone morphogenetic protein receptor type-1B [K13578; EC 2.7.11.30]
- XPO1 (126024339): exportin-1 [K14290]
- 126004027: LOW QUALITY PROTEIN: 14-3-3 protein zeta/delta-like [K16197]
- 126006870: 14-3-3 protein theta-like [K16197]
- YWHAZ (126009470): 14-3-3 protein zeta/delta [K16197]
- YWHAB (126017431): 14-3-3 protein beta/alpha [K16197]
- YWHAQ (126024083): 14-3-3 protein theta [K16197]
- SPRY2 (126016179): protein sprouty homolog 2 [K17383]
- CNKSR2 (125998719): connector enhancer of kinase suppressor of ras 2 isoform X1 [K17536]
- STRN3 (125998494): striatin 1/3/4 [K17608]
- STRN (126023868): striatin 1/3/4 [K17608]
- STRN4 (126028199): striatin 1/3/4 [K17608]
- KSR2 (126030561): kinase suppressor of Ras 2 isoform X1 [K18529; EC 2.7.11.1]
- RREB1 (125995995): ras-responsive element-binding protein 1 [K20210]
- PROX1 (126003340): prospero homeobox 1 [K20211]
- DUSP10 (126003344): dual specificity protein phosphatase 10 [K20216; EC 3.1.3.16, 3.1.3.48]
- IPO7 (126018895): importin-7 [K20223]
- CIC (126028097): capicua transcriptional repressor [K20225]
- DOK2 (126003945): docking protein 2 [K20234]
- SAMD12 (126009147): sterile alpha motif domain-containing protein 10/12 [K28209]
- SAMD10 (126013998): sterile alpha motif domain-containing protein 10/12 [K28209]

This pathway is MAPK signaling pathway - fly - Suncus etruscus (white-toothed pygmy shrew).
KEGG pathway setr04013
Class: Environmental Information Processing > Signal transduction

The mitogen-activated protein kinase (MAPK) signaling cascades that are highly conserved from yeast to mammals use protein phosphorylation to convey signals intracellularly, and play a crucial role in mitosis, apoptosis, motility and metabolism. In fruit fly, three major classes of MAPK pathways have been distinguished with little or no redundancy, including extracellular signal-regulated kinase (ERK) / Rolled, c-Jun N-terminal kinase (JNK) / Bsk, and p38 kinase. Signals from growth factors or mitogens are dominantly transduced by the ERK pathway, whereas the JNK and p38 pathways are activated mostly by environmental stresses. The MAPK signaling cascades are typically linked to regulation of gene expression, because transcription factors are often the targets of regulatory phosphorylation events.
